AGORA2 Eubacterium cellulosolvens 6: Drug metabolism
Organism: Eubacterium cellulosolvens 6
3 reactions and 4 genes.

- 5,6-Dihydro-5-fluorouracil + NADP+ <-> 5-Fluorouracil + H+ + NADPH in the cytosol. Dihydrouracil Dehydrogenase (NADP) (5,6-dihydro-fluorouracil), encoded by 633697.3.1511_36.peg.
- Gemcitabine + H2O + H+ -> 2,2-Difluorodeoxyuridine + Ammonium in the cytosol. Cytidine Deaminase (Gemcitabine), encoded by 633697.3.1152.peg.
- H2O + Lactulose -> D-Fructose + D-Galactose in the extracellular space. B-Galactosidase (Lactulose), Extracellular, encoded by 633697.3.419_8.peg or 633697.3.527_8.peg.

Genes: 633697.3.1511_36.peg, 633697.3.1152.peg, 633697.3.419_8.peg, 633697.3.527_8.peg